EMBL GEMs Ancylobacter rudongensis CGMCC 1 1761: genome-scale metabolic model of Ancylobacter rudongensis CGMCC 1 1761
Built automatically with CarveMe from the RefSeq genome (Machado et al. 2018, PMID 30192979).

The model has 1641 reactions, 1193 metabolites and 920 genes. Metabolites by compartment: cytosol 856, periplasm 192, extracellular space 145.
The model file names no subsystems; reactions are grouped by the subsystem or pathway that their identifiers have in BiGG, VMH, KEGG or MetaCyc, so a group may be only a fragment of its pathway.

Subsystems (reactions, genes):
- Exchange and demand reactions: 144, 0
- Transport, Inner Membrane: 137, 119
- Cofactor and Prosthetic Group Biosynthesis: 133, 117
- Cell Envelope Biosynthesis: 120, 44
- Glycerophospholipid metabolism: 106, 16
- Alternate Carbon Metabolism: 92, 70
- Transport, Outer Membrane Porin: 74, 3
- Nucleotide Salvage Pathway: 62, 55
- Transport: 61, 83
- Membrane Lipid Metabolism: 50, 22
- Inorganic Ion Transport and Metabolism: 48, 46
- Arginine and proline metabolism: 39, 37
- Murein Recycling: 29, 25
- Purine and Pyrimidine Biosynthesis: 22, 25
- Transport, extracellular: 21, 16
- Glycolysis / Gluconeogenesis: 20, 25
- Tyrosine, Tryptophan, and Phenylalanine Metabolism: 19, 28
- PHAs Metabolism: 18, 2
- Valine, leucine, and isoleucine metabolism: 18, 16
- Oxidative Phosphorylation: 18, 28
- Lysine metabolism: 16, 11
- Transport, Outer Membrane: 15, 5
- Methionine Metabolism: 15, 12
- Lipopolysaccharide Biosynthesis / Recycling: 15, 10
- Reactions with no subsystem: 14, 13
- Threonine and Lysine Metabolism: 13, 20
- Carbohydrates and related molecules: 12, 5
- Pentose phosphate pathway: 12, 11
- Folate Metabolism: 12, 10
- Murein Biosynthesis: 12, 9
- Membrane Metabolism: 11, 1
- Histidine metabolism: 11, 15
- Cysteine Metabolism: 10, 22
- Pyruvate metabolism: 9, 11
- Citric Acid Cycle: 9, 9
- Nitrogen metabolism: 9, 8
- Glycine and Serine Metabolism: 9, 10
- Anaplerotic Reactions: 8, 9
- 4 hydroxyphenylacetate catabolism: 7, 3
- Vitamins and Cofactor Biosynthesis: 7, 5
- Alanine and Aspartate Metabolism: 7, 15
- Aromatic Compounds Degradation, B Ketoadipate pathway: 6, 3
- Fatty acid activation: 6, 3
- Methylglyoxal Metabolism: 5, 9
- Amino acids and related molecules: 5, 4
- Central Metabolism: 5, 7
- Glutamate metabolism: 5, 10
- Aromatic Compound degradation: 4, 3
- Butanoate metabolism: 4, 4
- Nucleotides: 4, 3
- Sulfur metabolism: 4, 4
- Other Amino Acid Metabolism: 4, 6
- Valine, leucine and isoleucine degradation: 4, 2
- Fatty Acid Metabolism: 4, 0
- Phosphate and sulfur: 4, 2
- NAD Metabolism: 4, 4
- Glycolysis: 3, 3
- Tyrosine metabolism: 3, 1
- Lysine biosynthesis: 3, 2
- TCA cycle: 3, 3
- Glycerolipid metabolism: 3, 6
- Pyrimidine catabolism: 3, 2
- Polyprenyl Metabolism: 3, 2
- Fructose and mannose metabolism: 3, 4
- Galactose metabolism: 3, 0
- Glyoxylate Metabolism: 3, 2
- Glyoxylate and dicarboxylate metabolism: 3, 6
- Glycine, serine, alanine, and threonine metabolism: 3, 5
- Pentose and glucuronate interconversions: 3, 2
- Fatty Acid Degradation: 2, 4
- Propanoate metabolism: 2, 3
- Nucleotide Metabolism: 2, 2
- Alternate Carbon and Nitrogen source, Amines and Polyamines Metabolism: 2, 3
- Starch and sucrose metabolism: 2, 1
- Pyrimidine metabolism: 2, 2
- Folate biosynthesis: 2, 2
- Riboflavin metabolism: 2, 3
- Calvin cycle/Pentose phosphate pathway: 2, 1
- Terpenoid backbone biosynthesis: 2, 2
- Sugar Metabolism: 2, 1
- Biomass and maintenance functions: 2, 2
- Gluconeogenesis: 2, 2
- Respiration: 2, 2
- Nucleotides and nucleic acids: 2, 4
- Glycogen and sucrose metabolism: 2, 1
- Benzoate degradation: 1, 2
- Urea cycle and metabolism of amino groups: 1, 1
- Aminosugars metabolism: 1, 0
- Lipids: 1, 1
- Pyruvate Met: 1, 1
- Transport of unknown mechanism: 1, 0
- Coenzymes and prosthetic groups: 1, 1
- Purine metabolism (De novo): 1, 2
- Stickland Reaction: 1, 1
- Redox Metabolism: 1, 1
- Glycine, serine and threonine metabolism: 1, 2
- Cellulose Metabolism: 1, 1
- Other function: 1, 1
- Purine metabolism: 1, 0
- UTP/CTP de novo Synthesis: 1, 0
- Methane metabolism: 1, 6
- Membrane bioenergetics: 1, 0
- Citrate cycle (TCA cycle): 1, 1
- Channel-type facilitator: 1, 5
- Respiratory chain: 1, 1
- Inositol phosphate metabolism: 1, 0
- 1 2 Propanediol Catabolism: 1, 1
- Inositol Metabolism: 1, 1
- Other: 1, 0
- Glutathione metabolism: 1, 0
- Amino Acid Metabolism: 1, 2
- Putative Transporters: 1, 1
- Vitamin B6 metabolism: 1, 1
- Carbon fixation: 1, 2
- Secondary transporters: 1, 0
- Alanine, aspartate and glutamate metabolism: 1, 1
- Oxidoreduction of electron transfer metabolites: 1, 1
- SUCC transport: 1, 1
- Lipopolysaccharide biosynthesis: 1, 1
- Cofactor and Prosthetic Group Metabolism: 1, 3
- Tryptophan metabolism: 1, 3
- Aminosugar metabolism: 1, 1
- Transport, ABC system: 1, 5

Biomass reaction Biomass reaction: 0.000215957 10-Formyltetrahydrofolate + 0.497466 L-Alanine + 0.000215957 S-Adenosyl-L-methionine + 0.286451 L-Arginine + 0.233442 L-Asparagine + 0.233442 L-Aspartate + 52.4155 ATP + 0.00504062 Calcium + 0.00504062 Chloride + 0.000557809 Coenzyme A + 9.68419e-05 Co2+ + 0.129292 CTP + 0.000686609 Cu2+ + 0.0886878 L-Cysteine + 0.0253397 DATP + 0.0261638 DCTP + 0.0261638 DGTP + 0.0253397 DTTP + 0.000215957 Flavin adenine dinucleotide oxidized + 0.00650293 Fe2+ + 0.00756142 Fe3+ + 0.254849 L-Glutamine + 0.254849 L-Glutamate + 0.59329 Glycine + 0.208303 GTP + 47.0666 H2O + 0.0917461 L-Histidine + 0.281354 L-Isoleucine + 0.189029 Potassium + 0.436303 L-Leucine + 0.332324 L-Lysine + 0.148832 L-Methionine + 0.00840103 Magnesium + 0.000215957 5,10-Methylenetetrahydrofolate + 0.000669178 Mn2+ + 9.68419e-05 Menaquinol 8 + 0.00177318 Nicotinamide adenine dinucleotide + 0.000432883 Nicotinamide adenine dinucleotide phosphate + 0.179414 L-Phenylalanine + 0.214074 L-Proline + 0.000215957 Pyridoxal 5'-phosphate + 0.000215957 Riboflavin + 0.208977 L-Serine + 0.004201 Sulfate + 0.000215957 5,6,7,8-Tetrahydrofolate + 0.000215957 Thiamine diphosphate + 0.245675 L-Threonine + 0.0550478 L-Tryptophan + 0.133541 L-Tyrosine + 0.0968419 Undecaprenyl-diphospho-N-acetylmuramoyl-(N-acetylglucosamine)-L-ala-D-glu-meso-2,6-diaminopimeloyl-D-ala-D-ala + 0.139553 UTP + 0.409798 L-Valine + 0.000330231 Zinc => 52.2462 ADP + 52.2462 H+ + 52.242 Phosphate + 0.749462 Diphosphate